Organism: Rhynchosporium secalis. Proteins placed by automatic annotation (unreviewed entries).

Member: tetrahydrofolate synthase (EC 6.3.2.17). Genes: RSE6_00058 (A0A1E1LUA9), RSE6_00261 (A0A1E1LWI9), RSE6_03842 (A0A1E1M3T8)
  (6S)-5,6,7,8-tetrahydrofolyl-(gamma-L-Glu)(n) + L-glutamate + ATP = (6S)-5,6,7,8-tetrahydrofolyl-(gamma-L-Glu)(n+1) + ADP + phosphate + H(+) [RHEA:10580]
Member: dihydrofolate synthase (EC 6.3.2.12). Genes: RSE6_05502 (A0A1E1M7Y2)
  7,8-dihydropteroate + L-glutamate + ATP = 7,8-dihydrofolate + ADP + phosphate + H(+) [RHEA:23584]

Pathway: tetrahydrofolylpolyglutamate biosynthesis (cofactor biosynthesis) in Rhynchosporium secalis.
